MapMan bin: Multi-process regulation > UPR (Unfolded Protein Response) signalling > S1P/S2P-bZIP17/28 pathway > regulatory co-chaperone (BAG7)
Species: Coffea canephora
Database: MapMan bin assignment (PLAZA 5.0)
Identifier: 27.11.2.4
Parent bin: Multi-process regulation > UPR (Unfolded Protein Response) signalling > S1P/S2P-bZIP17/28 pathway

Genes assigned to this bin (1):
- Cc02_g04200
